Molybdopterin biosynthesis in Methanohalobium evestigatum Z-7303

Genome GCF_000196655.1 (Euryarchaeota); 10 of 12 orthologous groups present.

- ModA, ABC-type molybdate transport system, periplasmic component (COG0725): METEV_RS08860 (WP_013195171.1, 357 aa)
- MoaA, GTP 3',8-cyclase MoaA (COG2896; EC 4.1.99.22): METEV_RS05595 (WP_049891007.1, 312 aa)
  GTP + AH2 + S-adenosyl-L-methionine = (8S)-3',8-cyclo-7,8-dihydroguanosine 5'-triphosphate + 5'-deoxyadenosine + L-methionine + A + H(+)
- MoaC, Molybdenum cofactor biosynthesis enzyme MoaC (COG0315; EC 4.6.1.17): METEV_RS08935 (WP_013195185.1, 158 aa)
  (8S)-3',8-cyclo-7,8-dihydroguanosine 5'-triphosphate = cyclic pyranopterin phosphate + diphosphate
- MoaE, Molybdopterin synthase catalytic subunit MoaE (COG0314; EC 2.8.1.12): METEV_RS08270 (WP_013195064.1, 276 aa)
  2 [molybdopterin-synthase sulfur-carrier protein]-C-terminal-Gly-aminoethanethioate + cyclic pyranopterin phosphate + H2O = molybdopterin + 2 [molybdopterin-synthase sulfur-carrier protein]-C-terminal Gly-Gly + 2 H(+)
- MoaD, Molybdopterin synthase sulfur carrier subunit MoaD (COG1977; EC 2.8.1.12): METEV_RS02480 (WP_013193981.1, 94 aa)
  2 [molybdopterin-synthase sulfur-carrier protein]-C-terminal-Gly-aminoethanethioate + cyclic pyranopterin phosphate + H2O = molybdopterin + 2 [molybdopterin-synthase sulfur-carrier protein]-C-terminal Gly-Gly + 2 H(+)
- MobA, Molybdopterin-guanine dinucleotide biosynthesis protein A (COG0746; EC 2.7.7.77): METEV_RS03460 (WP_013194173.1, 207 aa)
  Mo-molybdopterin + GTP + H(+) = Mo-molybdopterin guanine dinucleotide + diphosphate
- MobB, Molybdopterin-guanine dinucleotide biosynthesis adapter protein (COG1763): METEV_RS08270 (WP_013195064.1, 276 aa)
- ThiF, Molybdopterin biosynthesis adenylyltransferase (COG0476; EC 2.7.7.80): METEV_RS04865 (WP_013194444.1, 241 aa)
  [molybdopterin-synthase sulfur-carrier protein]-C-terminal Gly-Gly + ATP + H(+) = [molybdopterin-synthase sulfur-carrier protein]-C-terminal Gly-Gly-AMP + diphosphate
- MoeA, Molybdopterin Mo-transferase (COG0303; EC 2.10.1.1): METEV_RS02475 (WP_013193980.1, 399 aa), METEV_RS09450 (WP_013195280.1, 637 aa)
  adenylyl-molybdopterin + molybdate = Mo-molybdopterin + AMP + H(+)
- MoaB, Molybdopterin adenylyltransferase MoaB/MogA (COG0521; EC 2.7.7.75): METEV_RS02460 (WP_013193977.1, 181 aa)
  molybdopterin + ATP + H(+) = adenylyl-molybdopterin + diphosphate
Not found in this genome: ModB (COG4149), ModC (COG4148)
